D-ribose degradation in Mycobacteroides franklinii

Class: Carbohydrate metabolism. Proteins placed by automatic annotation (unreviewed entries).

Member: deoxyribokinase (EC 2.7.1.229). Genes: rbsK (CCUG63697_00890, A0A1S1LDS9)
  2-deoxy-D-ribose + ATP = 2-deoxy-D-ribose 5-phosphate + ADP + H(+) [RHEA:30871]
